Organism: Tripterygium wilfordii
Source: MapMan bin assignment (PLAZA 5.0)

Genes assigned to this bin (2):
- TWI63G0430
- TWI34G0931

MapMan bin: Protein homeostasis > ubiquitin-proteasome system > ubiquitin-fold protein deconjugation > ubiquitin deconjugation > UBP deubiquitinase activities > deubiquitinase (UBP22)
Identifier: 19.2.3.1.1.7
Parent bin: Protein homeostasis > ubiquitin-proteasome system > ubiquitin-fold protein deconjugation > ubiquitin deconjugation > UBP deubiquitinase activities
